Thymidylate biosynthesis in Pseudarthrobacter chlorophenolicus A6

Genome GCF_000022025.1 (Actinomycetota); 4 of 7 orthologous groups present.

- Dcd, dCTP deaminase (COG0717; EC 3.5.4.13): ACHL_RS18355 (WP_015938813.1, 191 aa)
  dCTP + H2O + H(+) = dUTP + NH4(+)
- Dut, dUTP pyrophosphatase (dUTPase) (COG0756; EC 3.6.1.23): ACHL_RS08210 (WP_015936837.1, 173 aa), ACHL_RS20275 (WP_012622983.1, 158 aa)
  dUTP + H2O = dUMP + diphosphate + H(+)
- ThyA, Thymidylate synthase (COG0207; EC 2.1.1.45): ACHL_RS13785 (WP_015937891.1, 267 aa), ACHL_RS19745 (WP_012623459.1, 276 aa)
  dUMP + (6R)-5,10-methylene-5,6,7,8-tetrahydrofolate = 7,8-dihydrofolate + dTMP
- Tmk, Thymidylate kinase (COG0125; EC 2.7.4.9): ACHL_RS04240 (WP_015936063.1, 232 aa), ACHL_RS17150 (WP_015938573.1, 203 aa)
  dTMP + ATP = dTDP + ADP
Not found in this genome: NrdD (COG1328), Dut2 (COG4508), ThyX (COG1351)
